Trehalose biosynthesis in Hymenobacter qilianensis

Class: Glycan biosynthesis. Proteins placed by automatic annotation (unreviewed entries).

Member: alpha,alpha-trehalose-phosphate synthase (UDP-forming) (EC 2.4.1.15). Genes: H9L05_20815 (A0A7H0GVD2)
  D-glucose 6-phosphate + UDP-alpha-D-glucose = alpha,alpha-trehalose 6-phosphate + UDP + H(+) [RHEA:18889]
